Betaine biosynthesis via choline pathway in Cordyceps javanica

Class: Amine and polyamine biosynthesis. Proteins placed by automatic annotation (unreviewed entries).

Sub-pathway: betaine aldehyde from choline (monooxygenase route)
Step 1 of 1: choline monooxygenase (EC 1.14.15.7). Genes: IF1G_09516 (A0A545VQA5), IF1G_04026 (A0A545W234)
  choline + 2 reduced [2Fe-2S]-[ferredoxin] + O2 + 2 H(+) = betaine aldehyde hydrate + 2 oxidized [2Fe-2S]-[ferredoxin] + H2O [RHEA:17769]
